Organism: Sediminispirochaeta smaragdinae DSM 11293. Proteins placed by automatic annotation (unreviewed entries).

Sub-pathway: CTP from UDP
Step 2 of 2: CTP synthase (glutamine hydrolyzing) (EC 6.3.4.2). Genes: pyrG (Spirs_4044, E1R9F7)
  UTP + L-glutamine + ATP + H2O = CTP + L-glutamate + ADP + phosphate + 2 H(+) [RHEA:26426]
  L-glutamine + H2O = L-glutamate + NH4(+) [RHEA:15889]
  UTP + NH4(+) + ATP = CTP + ADP + phosphate + 2 H(+) [RHEA:16597]

Pathway: CTP biosynthesis via de novo pathway (pyrimidine metabolism) in Sediminispirochaeta smaragdinae DSM 11293.
